A KEGG organism pathway
Organism: Cottoperca gobio (Eukaryotes > Animals > Fishes > other Teleostei)
Genes are placed on KEGG's reference pathway by orthology. The organism may not use every step.

Genes:
* pold1 (115012329): LOW QUALITY PROTEIN: DNA polymerase delta catalytic subunit [K02327; EC 2.7.7.7]
* pold2 (115013350): DNA polymerase delta subunit 2 [K02328]
* ssbp1 (115028333): single-stranded DNA-binding protein, mitochondrial [K03111]
* pold3 (115022601): LOW QUALITY PROTEIN: DNA polymerase delta subunit 3 [K03504]
* pold4 (115010838): DNA polymerase delta subunit 4 [K03505]
* pcna (115014144): proliferating cell nuclear antigen [K04802]
* rpa1 (115018306): replication protein A 70 kDa DNA-binding subunit [K07466]
* 115018765: replication protein A 70 kDa DNA-binding subunit-like isoform X1 [K07466]
* mlh1 (115020015): DNA mismatch repair protein MLH1 [K08734]
* msh2 (115024267): DNA mismatch repair protein MSH2 [K08735]
* msh3 (115012929): DNA mismatch repair protein MSH3 [K08736]
* msh6 (115019757): DNA mismatch repair protein MSH6 [K08737]
* mlh3 (115027395): DNA mismatch repair protein MLH3 [K08739]
* 115015391: replication factor A2 [K10739]
* rpa2 (115020840): replication protein A 32 kDa subunit [K10739]
* rpa3 (115016010): replication protein A 14 kDa subunit [K10740]
* exo1 (115019683): exonuclease 1 [K10746; EC 3.1.-.-]
* lig1 (115022305): DNA ligase 1 [K10747; EC 6.5.1.1, 6.5.1.6, 6.5.1.7]
* rfc1 (115009570): replication factor C subunit 1 [K10754]
* rfc2 (115004818): replication factor C subunit 2 [K10755]
* rfc4 (115007424): replication factor C subunit 4 [K10755]
* rfc5 (115013533): replication factor C subunit 5 [K10756]
* rfc3 (115018852): replication factor C subunit 3 [K10756]
* pms2 (115024342): DNA mismatch repair protein PMS2 [K10858]

Name of this pathway: Mismatch repair - Cottoperca gobio
KEGG pathway cgob03430
Class: Genetic Information Processing > Replication and repair
